# Toluene degradation - Yokenella regensburgei
KEGG pathway yre00623
Organism: Yokenella regensburgei (Prokaryotes > Bacteria > Enterobacteria > Yokenella)
Projected from a reference pathway through KEGG orthologs, so not all of it need apply to this organism.
Class: Metabolism > Xenobiotics biodegradation and metabolism

## Reactions
* 3-Chloro-2-methyldienelactone => 3-Chloro-2-methylmaleylacetate. 3-Chloro-2-methyldienelactone + H2O <=> 3-Chloro-2-methylmaleylacetate (R09220, EC 3.1.1.45). Catalysed by carboxymethylenebutenolidase: HEC60_18885.
* 2-Chloro-5-methyl-cis-dienelactone => 2-Chloro-5-methylmaleylacetate. 2-Chloro-5-methyl-cis-dienelactone + H2O <=> 2-Chloro-5-methylmaleylacetate (R09222, EC 3.1.1.45). Catalysed by carboxymethylenebutenolidase: HEC60_18885.
